Organism: Solanum tuberosum
Source: MapMan bin assignment (PLAZA 5.0)

Genes assigned to this bin (1):
- LOC102601925 (50S ribosomal protein L6, chloroplastic)

MapMan bin: Protein biosynthesis > organelle machinery > plastidial ribosome > large ribosomal subunit proteome > component psRPL6
Identifier: 17.7.2.1.6
Parent bin: Protein biosynthesis > organelle machinery > plastidial ribosome > large ribosomal subunit proteome
